MAPK signaling pathway - Oncorhynchus gorbuscha (pink salmon) (part 2 of 2)
KEGG pathway ogo04010
Organism: Oncorhynchus gorbuscha (pink salmon) (Eukaryotes > Animals > Fishes > other Teleostei)
Genes are placed on KEGG's reference pathway by orthology. The organism may not use every step.

## Genes
  124037748: serine/threonine-protein kinase PAK 2-like [K04410; EC 2.7.11.1]
  124007736: serine/threonine-protein kinase 4-like isoform X1 [K04411]
  124013090: serine/threonine-protein kinase 3-like isoform X1 [K04412]
  124030302: LOW QUALITY PROTEIN: serine/threonine-protein kinase 3-like [K04412]
  stk3 (124043109): serine/threonine-protein kinase 3 isoform X1 [K04412]
  124005782: LOW QUALITY PROTEIN: mitogen-activated protein kinase kinase kinase kinase 2-like [K04414; EC 2.7.11.1]
  124006750: mitogen-activated protein kinase kinase kinase kinase 2-like [K04414; EC 2.7.11.1]
  124008537: mitogen-activated protein kinase kinase kinase kinase 2-like isoform X1 [K04414; EC 2.7.11.1]
  124014036: mitogen-activated protein kinase kinase kinase kinase 2-like isoform X1 [K04414; EC 2.7.11.1]
  124016988: mitogen-activated protein kinase kinase kinase 8-like [K04415; EC 2.7.11.25]
  124039846: mitogen-activated protein kinase kinase kinase 8-like [K04415; EC 2.7.11.25]
  map3k1 (123989496): mitogen-activated protein kinase kinase kinase 1 isoform X1 [K04416; EC 2.7.11.25]
  map3k9 (124002275): mitogen-activated protein kinase kinase kinase 9 [K04417; EC 2.7.11.25]
  123993083: mitogen-activated protein kinase kinase kinase 10-like [K04418; EC 2.7.11.25]
  124005679: mitogen-activated protein kinase kinase kinase 10-like [K04418; EC 2.7.11.25]
  124007706: mitogen-activated protein kinase kinase kinase 11-like [K04419; EC 2.7.11.25]
  124013990: mitogen-activated protein kinase kinase kinase 11-like [K04419; EC 2.7.11.25]
  124008084: mitogen-activated protein kinase kinase kinase 2-like [K04420; EC 2.7.11.25]
  124010861: mitogen-activated protein kinase kinase kinase 2-like [K04420; EC 2.7.11.25]
  map3k3 (124000403): mitogen-activated protein kinase kinase kinase 3 [K04421; EC 2.7.11.25]
  124000568: mitogen-activated protein kinase kinase kinase 3-like [K04421; EC 2.7.11.25]
  map3k22 (124039431): mitogen-activated protein kinase kinase kinase 22 [K04421; EC 2.7.11.25]
  map3k13 (124036308): mitogen-activated protein kinase kinase kinase 13 [K04422; EC 2.7.11.25]
  124004207: mitogen-activated protein kinase kinase kinase 12-like [K04423; EC 2.7.11.25]
  124031741: LOW QUALITY PROTEIN: mitogen-activated protein kinase kinase kinase 12-like [K04423; EC 2.7.11.25]
  124045718: mitogen-activated protein kinase kinase kinase 12-like isoform X1 [K04423; EC 2.7.11.25]
  124009428: mitogen-activated protein kinase kinase kinase 20-like [K04424; EC 2.7.11.25]
  124040640: mitogen-activated protein kinase kinase kinase 20-like [K04424; EC 2.7.11.25]
  124043209: mitogen-activated protein kinase kinase kinase 20-like isoform X1 [K04424; EC 2.7.11.25]
  124043865: mitogen-activated protein kinase kinase kinase 20-like isoform X1 [K04424; EC 2.7.11.25]
  123990694: mitogen-activated protein kinase kinase kinase 5-like isoform X1 [K04426; EC 2.7.11.25]
  123995028: mitogen-activated protein kinase kinase kinase 5-like [K04426; EC 2.7.11.25]
  124005628: mitogen-activated protein kinase kinase kinase 5-like isoform X1 [K04426; EC 2.7.11.25]
  124017316: mitogen-activated protein kinase kinase kinase 5-like [K04426; EC 2.7.11.25]
  123990663: mitogen-activated protein kinase kinase kinase 7-like isoform X1 [K04427; EC 2.7.11.25]
  123994996: mitogen-activated protein kinase kinase kinase 7-like isoform X1 [K04427; EC 2.7.11.25]
  124001457: mitogen-activated protein kinase kinase kinase 7-like isoform X1 [K04427; EC 2.7.11.25]
  124017527: mitogen-activated protein kinase kinase kinase 7-like [K04427; EC 2.7.11.25]
  124038652: mitogen-activated protein kinase kinase kinase 4-like isoform X1 [K04428; EC 2.7.11.25]
  124040324: mitogen-activated protein kinase kinase kinase 4-like isoform X1 [K04428; EC 2.7.11.25]
  123992723: serine/threonine-protein kinase TAO1 [K04429; EC 2.7.11.1]
  123999244: serine/threonine-protein kinase TAO2-like isoform X1 [K04429; EC 2.7.11.1]
  124000838: serine/threonine-protein kinase TAO3-like [K04429; EC 2.7.11.1]
  124004823: serine/threonine-protein kinase TAO1-like [K04429; EC 2.7.11.1]
  124007309: serine/threonine-protein kinase TAO1-like isoform X1 [K04429; EC 2.7.11.1]
  124015186: serine/threonine-protein kinase TAO1-B-like isoform X1 [K04429; EC 2.7.11.1]
  124034040: serine/threonine-protein kinase TAO3-like isoform X1 [K04429; EC 2.7.11.1]
  124036592: serine/threonine-protein kinase TAO3-like isoform X1 [K04429; EC 2.7.11.1]
  124037968: serine/threonine-protein kinase TAO2-like isoform X1 [K04429; EC 2.7.11.1]
  taok2b (124048519): LOW QUALITY PROTEIN: serine/threonine-protein kinase TAO2 [K04429; EC 2.7.11.1]
  124048801: serine/threonine-protein kinase TAO3-like isoform X1 [K04429; EC 2.7.11.1]
  123999347: dual specificity mitogen-activated protein kinase kinase 4-like isoform X1 [K04430; EC 2.7.12.2]
  124015041: dual specificity mitogen-activated protein kinase kinase 4-like isoform X1 [K04430; EC 2.7.12.2]
  map2k4b (124040120): dual specificity mitogen-activated protein kinase kinase 4b isoform X1 [K04430; EC 2.7.12.2]
  124048091: dual specificity mitogen-activated protein kinase kinase 4-like isoform X1 [K04430; EC 2.7.12.2]
  124003544: dual specificity mitogen-activated protein kinase kinase 7-like isoform X1 [K04431; EC 2.7.12.2]
  124015278: dual specificity mitogen-activated protein kinase kinase 7-like isoform X1 [K04431; EC 2.7.12.2]
  124020632: dual specificity mitogen-activated protein kinase kinase 6 isoform X1 [K04433; EC 2.7.12.2]
  124025444: dual specificity mitogen-activated protein kinase kinase 6-like [K04433; EC 2.7.12.2]
  124025716: dual specificity mitogen-activated protein kinase kinase 6 isoform X1 [K04433; EC 2.7.12.2]
  124026110: dual specificity mitogen-activated protein kinase kinase 6 isoform X1 [K04433; EC 2.7.12.2]
  124038478: dual specificity mitogen-activated protein kinase kinase 6-like isoform X1 [K04433; EC 2.7.12.2]
  map2k6 (124040414): dual specificity mitogen-activated protein kinase kinase 6 [K04433; EC 2.7.12.2]
  mapk8ip3 (124000406): mitogen-activated protein kinase 8 interacting protein 3 [K04436]
  124037925: mitogen-activated protein kinase 8 interacting protein 3 [K04436]
  flna (124045388): filamin-A [K04437]
  124000097: adapter molecule crk-like [K04438]
  124005744: adapter molecule crk-like [K04438]
  124007015: crk-like protein [K04438]
  124012754: adapter molecule crk-like [K04438]
  124049007: crk-like protein isoform X1 [K04438]
  123993247: mitogen-activated protein kinase 9-like isoform X1 [K04440; EC 2.7.11.24]
  mapk10 (123999662): mitogen-activated protein kinase 10 isoform X1 [K04440; EC 2.7.11.24]
  124006790: mitogen-activated protein kinase 9-like [K04440; EC 2.7.11.24]
  124038076: mitogen-activated protein kinase 8-like isoform X1 [K04440; EC 2.7.11.24]
  124039986: mitogen-activated protein kinase 8-like isoform X1 [K04440; EC 2.7.11.24]
  124041473: mitogen-activated protein kinase 8-like isoform X1 [K04440; EC 2.7.11.24]
  124048207: mitogen-activated protein kinase 8 isoform X1 [K04440; EC 2.7.11.24]
  124048657: mitogen-activated protein kinase 10 isoform X1 [K04440; EC 2.7.11.24]
  123994513: mitogen-activated protein kinase 12-like [K04441; EC 2.7.11.24]
  123994514: mitogen-activated protein kinase 11-like [K04441; EC 2.7.11.24]
  mapk12a (124002691): mitogen-activated protein kinase 12 isoform X1 [K04441; EC 2.7.11.24]
  124002932: mitogen-activated protein kinase 14A-like isoform X1 [K04441; EC 2.7.11.24]
  124013918: mitogen-activated protein kinase 11-like [K04441; EC 2.7.11.24]
  124013993: mitogen-activated protein kinase 12-like isoform X1 [K04441; EC 2.7.11.24]
  124031636: mitogen-activated protein kinase 14A-like [K04441; EC 2.7.11.24]
  mapk13 (124031849): mitogen-activated protein kinase 13 [K04441; EC 2.7.11.24]
  124032327: mitogen-activated protein kinase 14A-like isoform X1 [K04441; EC 2.7.11.24]
  zgc:171775 (124032336): STKc_p38 domain-containing protein [K04441; EC 2.7.11.24]
  124034927: mitogen-activated protein kinase 12-like [K04441; EC 2.7.11.24]
  mapk14a (124046141): mitogen-activated protein kinase 14A isoform X1 [K04441; EC 2.7.11.24]
  124046145: mitogen-activated protein kinase 12-like isoform X1 [K04441; EC 2.7.11.24]
  124034628: MAP kinase-activated protein kinase 5 isoform X1 [K04442; EC 2.7.11.1]
  124035967: MAP kinase-activated protein kinase 5 isoform X1 [K04442; EC 2.7.11.1]
  124024279: MAP kinase-activated protein kinase 2-like isoform X1 [K04443; EC 2.7.11.1]
  124031662: MAP kinase-activated protein kinase 2-like [K04443; EC 2.7.11.1]
  124045652: MAP kinase-activated protein kinase 2-like isoform X1 [K04443; EC 2.7.11.1]
  124003425: MAP kinase-activated protein kinase 2-like [K04444; EC 2.7.11.1]
  124003589: MAP kinase-activated protein kinase 3-like [K04444; EC 2.7.11.1]
  124031447: MAP kinase-activated protein kinase 2-like [K04444; EC 2.7.11.1]
  rps6ka5 (124001355): ribosomal protein S6 kinase alpha-5 [K04445; EC 2.7.11.1]
  124046971: ribosomal protein S6 kinase alpha-5-like [K04445; EC 2.7.11.1]
  124005441: nuclear factor of activated T-cells, cytoplasmic 1-like isoform X1 [K04446]
  123991439: transcription factor jun-D-like [K04449]
  atf2 (124043875): cyclic AMP-dependent transcription factor ATF-2 [K04450]
  tp53 (124005493): cellular tumor antigen p53 [K04451]
  124008155: cellular tumor antigen p53-like [K04451]
  124014289: cellular tumor antigen p53-like isoform X1 [K04451]
  ddit3 (124002566): DNA damage-inducible transcript 3 [K04452]
  124019073: DNA damage-inducible transcript 3 [K04452]
  123990501: protein max-like isoform X1 [K04453]
  123995411: protein max isoform X1 [K04453]
  124001888: protein max-like isoform X1 [K04453]
  124046435: protein max-like isoform X1 [K04453]
  mef2ca (124007077): myocyte enhancer factor 2ca isoform X1 [K04454]
  124034586: myocyte-specific enhancer factor 2C-like isoform X1 [K04454]
  123990831: RAC-alpha serine/threonine-protein kinase isoform X1 [K04456; EC 2.7.11.1]
  123992566: RAC-beta serine/threonine-protein kinase [K04456; EC 2.7.11.1]
  123995162: RAC-alpha serine/threonine-protein kinase-like [K04456; EC 2.7.11.1]
  124001450: RAC-alpha serine/threonine-protein kinase [K04456; EC 2.7.11.1]
  124002457: RAC-gamma serine/threonine-protein kinase-like [K04456; EC 2.7.11.1]
  124005175: RAC-beta serine/threonine-protein kinase-like [K04456; EC 2.7.11.1]
  124005558: RAC-beta serine/threonine-protein kinase-like [K04456; EC 2.7.11.1]
  124006692: RAC-beta serine/threonine-protein kinase-like isoform X1 [K04456; EC 2.7.11.1]
  124015998: RAC-gamma serine/threonine-protein kinase-like [K04456; EC 2.7.11.1]
  akt3a (124040281): RAC-gamma serine/threonine-protein kinase isoform X1 [K04456; EC 2.7.11.1]
  124046412: RAC-alpha serine/threonine-protein kinase-like [K04456; EC 2.7.11.1]
  ppm1ab (123991650): LOW QUALITY PROTEIN: protein phosphatase, Mg2+/Mn2+ dependent, 1Ab [K04457; EC 3.1.3.16]
  123993067: protein phosphatase 1A-like [K04457; EC 3.1.3.16]
  123998844: protein phosphatase 1A-like [K04457; EC 3.1.3.16]
  124002180: protein phosphatase 1A isoform X1 [K04457; EC 3.1.3.16]
  124009173: protein phosphatase 1A-like [K04457; EC 3.1.3.16]
  ppm1aa (124046516): protein phosphatase 1A [K04457; EC 3.1.3.16]
  124021900: LOW QUALITY PROTEIN: receptor-type tyrosine-protein phosphatase R-like [K04458; EC 3.1.3.48]
  124022405: LOW QUALITY PROTEIN: receptor-type tyrosine-protein phosphatase R-like [K04458; EC 3.1.3.48]
  123999729: dual specificity protein phosphatase 4-like [K04459; EC 3.1.3.16, 3.1.3.48]
  124004219: dual specificity protein phosphatase 6-like [K04459; EC 3.1.3.16, 3.1.3.48]
  124004220: dual specificity protein phosphatase 7-like [K04459; EC 3.1.3.16, 3.1.3.48]
  dusp5 (124016083): dual specificity protein phosphatase 5 [K04459; EC 3.1.3.16, 3.1.3.48]
  124018434: dual specificity protein phosphatase 6-like [K04459; EC 3.1.3.16, 3.1.3.48]
  124019915: dual specificity protein phosphatase 16-like [K04459; EC 3.1.3.16, 3.1.3.48]
  124019919: dual specificity protein phosphatase 16-like [K04459; EC 3.1.3.16, 3.1.3.48]
  124031704: dual specificity protein phosphatase 7-like [K04459; EC 3.1.3.16, 3.1.3.48]
  dusp2 (124035243): dual specificity protein phosphatase 2 [K04459; EC 3.1.3.16, 3.1.3.48]
  124037574: dual specificity protein phosphatase 8-like isoform X1 [K04459; EC 3.1.3.16, 3.1.3.48]
  124039186: dual specificity protein phosphatase 8-like isoform X1 [K04459; EC 3.1.3.16, 3.1.3.48]
  124040743: probable rhodanese domain-containing dual specificity protein phosphatase [K04459; EC 3.1.3.16, 3.1.3.48]
  124045685: dual specificity protein phosphatase 7-like [K04459; EC 3.1.3.16, 3.1.3.48]
  124047827: dual specificity protein phosphatase 4-like [K04459; EC 3.1.3.16, 3.1.3.48]
  124006493: serine/threonine-protein phosphatase 5-like [K04460; EC 3.1.3.16]
  124015776: serine/threonine-protein phosphatase 5-like [K04460; EC 3.1.3.16]
  124040056: protein phosphatase 1B-like isoform X1 [K04461; EC 3.1.3.16]
  ppm1ba (124040289): protein phosphatase 1B isoform X1 [K04461; EC 3.1.3.16]
  124048140: protein phosphatase 1B-like isoform X1 [K04461; EC 3.1.3.16]
  123992868: histone-lysine N-methyltransferase MECOM-like isoform X1 [K04462; EC 2.1.1.367]
  124006191: LOW QUALITY PROTEIN: histone-lysine N-methyltransferase MECOM-like [K04462; EC 2.1.1.367]
  map2k5 (124021038): dual specificity mitogen-activated protein kinase kinase 5 isoform X1 [K04463; EC 2.7.12.2]
  mapk7 (124044212): mitogen-activated protein kinase 7 isoform X1 [K04464; EC 2.7.11.24]
  124003531: nuclear receptor subfamily 4 group A member 1-like [K04465]
  123999636: mitogen-activated protein kinase kinase kinase 14-like isoform X1 [K04466; EC 2.7.11.25]
  124015247: LOW QUALITY PROTEIN: mitogen-activated protein kinase kinase kinase 14-like [K04466; EC 2.7.11.25]
  124047575: uncharacterized protein LOC124047575 [K04466; EC 2.7.11.25]
  124039858: inhibitor of nuclear factor kappa-B kinase subunit alpha-like isoform X1 [K04467; EC 2.7.11.10]
  124048289: inhibitor of nuclear factor kappa-B kinase subunit alpha-like [K04467; EC 2.7.11.10]
  124048544: inhibitor of nuclear factor kappa-B kinase subunit alpha-like [K04467; EC 2.7.11.10]
  123992617: serine/threonine-protein kinase NLK-like [K04468; EC 2.7.11.24]
  123999923: serine/threonine-protein kinase NLK2-like [K04468; EC 2.7.11.24]
  124005050: serine/threonine-protein kinase NLK [K04468; EC 2.7.11.24]
  124037966: serine/threonine-protein kinase NLK2-like [K04468; EC 2.7.11.24]
  124038197: nuclear factor of kappa light polypeptide gene enhancer in B-cells 2 [K04469]
  nfkb2 (124041336): nuclear factor of kappa light polypeptide gene enhancer in B-cells 2 [K04469]
  124034025: interleukin-1 beta isoform X1 [K04519]
  124035294: interleukin-1 beta-like [K04519]
  il1b (124047941): interleukin-1 beta isoform X1 [K04519]
  123995144: insulin-like [K04526]
  124000570: insulin [K04526]
  insrb (123996566): insulin receptor b [K04527; EC 2.7.10.1]
  124009618: insulin receptor-like [K04527; EC 2.7.10.1]
  124037972: insulin receptor-like [K04527; EC 2.7.10.1]
  123991414: TGF-beta receptor type-1-like isoform X1 [K04674; EC 2.7.11.30]
  124009394: TGF-beta receptor type-1-like [K04674; EC 2.7.11.30]
  124039676: TGF-beta receptor type-1-like isoform X1 [K04674; EC 2.7.11.30]
  124041809: TGF-beta receptor type-1-like [K04674; EC 2.7.11.30]
  123994824: interleukin 1 receptor accessory protein [K04723]
  myd88 (124039433): myeloid differentiation primary response protein MyD88 [K04729]
  irak1 (124045391): interleukin-1 receptor-associated kinase 1 [K04730; EC 2.7.11.1]
  124038309: interleukin-1 receptor-associated kinase 4-like [K04733; EC 2.7.11.1]
  124008159: transcription factor p65-like [K04735]
  124014577: LOW QUALITY PROTEIN: putative transcription factor p65 homolog [K04735]
  124049043: voltage-dependent N-type calcium channel subunit alpha-1B-like isoform X1 [K04849]
  124037780: voltage-dependent R-type calcium channel subunit alpha-1E-like [K04852]
  124032106: voltage-dependent calcium channel L type alpha-1F [K04853]
  cacna1fb (124032399): voltage-dependent calcium channel L type alpha-1F [K04853]
  124045931: voltage-dependent calcium channel L type alpha-1F [K04853]
  123989605: voltage-dependent calcium channel T type alpha-1G [K04854]
  cacna1g (124039018): voltage-dependent calcium channel T type alpha-1G [K04854]
  124021622: voltage-dependent calcium channel T type alpha-1H [K04855]
  124016985: voltage-dependent calcium channel T type alpha-1I [K04856]
  124036170: voltage-dependent calcium channel subunit alpha-2/delta-1 isoform X1 [K04858]
  124002483: voltage-dependent calcium channel alpha-2/delta-3 [K04860]
  124018907: voltage-dependent calcium channel alpha-2/delta-3 [K04860]
  cacna2d3a (124045580): voltage-dependent calcium channel alpha-2/delta-3 [K04860]
  123999246: voltage-dependent calcium channel beta-1 [K04862]
  123991086: voltage-dependent calcium channel beta-2 [K04863]
  124003616: voltage-dependent calcium channel gamma-1 subunit-like [K04866]
  124000335: voltage-dependent calcium channel gamma-2 subunit [K04867]
  124025856: voltage-dependent calcium channel gamma-2 subunit-like [K04868]
  124028098: voltage-dependent calcium channel gamma-3 subunit-like [K04868]
  124028545: voltage-dependent calcium channel gamma-3 subunit-like [K04868]
  cacng4b (124000551): calcium channel, voltage-dependent, gamma subunit 4b [K04869]
  124003815: voltage-dependent calcium channel gamma-5 subunit-like [K04870]
  124016273: voltage-dependent calcium channel gamma-5 subunit-like isoform X1 [K04870]
  124012091: voltage-dependent calcium channel gamma-7 subunit-like [K04872]
  erbb2 (124048486): LOW QUALITY PROTEIN: receptor tyrosine-protein kinase erbB-2 [K05083; EC 2.7.10.1]
  124003012: receptor tyrosine-protein kinase erbB-3-like isoform X1 [K05084; EC 2.7.10.1]
  124031275: receptor tyrosine-protein kinase erbB-3-like [K05084; EC 2.7.10.1]
  124032278: receptor tyrosine-protein kinase erbB-3-like [K05084; EC 2.7.10.1]
  124046091: receptor tyrosine-protein kinase erbB-3-like isoform X1 [K05084; EC 2.7.10.1]
  124022417: receptor tyrosine-protein kinase erbB-4-like [K05085; EC 2.7.10.1]
  124044010: receptor tyrosine-protein kinase erbB-4-like isoform X1 [K05085; EC 2.7.10.1]
  124047367: receptor tyrosine-protein kinase erbB-4-like [K05085; EC 2.7.10.1]
  124000795: insulin-like growth factor 1 receptor [K05087; EC 2.7.10.1]
  igf1ra (124036813): insulin-like growth factor 1a receptor isoform X1 [K05087; EC 2.7.10.1]
  123993263: platelet-derived growth factor receptor beta-like isoform X1 [K05089; EC 2.7.10.1]
  124005726: platelet-derived growth factor receptor beta-like isoform X1 [K05089; EC 2.7.10.1]
  124011140: platelet-derived growth factor receptor beta-like isoform X1 [K05089; EC 2.7.10.1]
  123993262: macrophage colony-stimulating factor 1 receptor 1-like isoform X1 [K05090; EC 2.7.10.1]
  124005720: macrophage colony-stimulating factor 1 receptor 1-like [K05090; EC 2.7.10.1]
  124007000: macrophage colony-stimulating factor 1 receptor 1-like [K05090; EC 2.7.10.1]
  124011101: macrophage colony-stimulating factor 1 receptor 1-like isoform X1 [K05090; EC 2.7.10.1]
  123997190: mast/stem cell growth factor receptor Kit-like isoform X1 [K05091; EC 2.7.10.1]
  124018481: mast/stem cell growth factor receptor kita-like [K05091; EC 2.7.10.1]
  124037858: mast/stem cell growth factor receptor Kit-like isoform X1 [K05091; EC 2.7.10.1]
  flt3 (123991313): receptor-type tyrosine-protein kinase FLT3 [K05092; EC 2.7.10.1]
  124039557: receptor-type tyrosine-protein kinase FLT3-like isoform X1 [K05092; EC 2.7.10.1]
  fgfr2 (124041500): fibroblast growth factor receptor 2 isoform X1 [K05093; EC 2.7.10.1]
  124048540: fibroblast growth factor receptor 2-like isoform X1 [K05093; EC 2.7.10.1]
  fgfr3 (124046839): fibroblast growth factor receptor 3 isoform X1 [K05094; EC 2.7.10.1]
  123998967: fibroblast growth factor receptor 4-like [K05095; EC 2.7.10.1]
  124011030: LOW QUALITY PROTEIN: fibroblast growth factor receptor 4-like [K05095; EC 2.7.10.1]
  123993360: vascular endothelial growth factor receptor kdr-like [K05096; EC 2.7.10.1]
  124010831: vascular endothelial growth factor receptor kdr-like [K05096; EC 2.7.10.1]
  124039556: vascular endothelial growth factor receptor 1-like isoform X1 [K05096; EC 2.7.10.1]
  123993773: LOW QUALITY PROTEIN: vascular endothelial growth factor receptor 3-like [K05097; EC 2.7.10.1]
  124011396: vascular endothelial growth factor receptor 3-like isoform X1 [K05097; EC 2.7.10.1]
  kdr (124037859): vascular endothelial growth factor receptor 2 isoform X1 [K05098; EC 2.7.10.1]
  124003963: LOW QUALITY PROTEIN: hepatocyte growth factor receptor-like [K05099; EC 2.7.10.1]
  124033603: LOW QUALITY PROTEIN: hepatocyte growth factor receptor-like [K05099; EC 2.7.10.1]
  124004105: ephrin type-A receptor 2-like isoform X1 [K05103; EC 2.7.10.1]
  124031564: ephrin type-A receptor 2-like isoform X1 [K05103; EC 2.7.10.1]
  124032009: ephrin type-A receptor 2-like [K05103; EC 2.7.10.1]
  epha2b (124045818): ephrin type-A receptor 2 [K05103; EC 2.7.10.1]
  tek (123999465): tyrosine-protein kinase receptor Tie-2 isoform X1 [K05121; EC 2.7.10.1]
  124038110: proto-oncogene tyrosine-protein kinase receptor Ret-like isoform X1 [K05126; EC 2.7.10.1]
  ret (124041440): proto-oncogene tyrosine-protein kinase receptor Ret isoform X1 [K05126; EC 2.7.10.1]
  123994152: vascular endothelial growth factor A-like [K05448]
  124005357: vascular endothelial growth factor A-A isoform X1 [K05448]
  124011504: vascular endothelial growth factor A-like isoform X1 [K05448]
  124001440: vascular endothelial growth factor C-like [K05449]
  123993511: platelet-derived growth factor C-like isoform X1 [K05450]
  123994061: platelet-derived growth factor D-like [K05450]
  pdgfd (124006478): platelet-derived growth factor D isoform X1 [K05450]
  124011420: platelet-derived growth factor C-like [K05450]
  124019062: uncharacterized protein LOC124019062 [K05453]
  123994489: insulin-like growth factor I isoform X1 [K05459]
  igf1 (124013790): insulin-like growth factor I isoform X1 [K05459]
  123995882: uncharacterized protein LOC123995882 [K05461]
  124003995: kit ligand-like [K05461]
  kitlga (124033531): kit ligand a [K05461]
  124012787: angiopoietin-2-like [K05466]
  angpt2a (124038416): angiopoietin-2a [K05466]
  124002294: M-phase inducer phosphatase 2-like isoform X1 [K05866; EC 3.1.3.48]
  cdc25b (124045371): M-phase inducer phosphatase 2 [K05866; EC 3.1.3.48]
  124003478: calcineurin subunit B type 1 isoform X1 [K06268]
  124015906: calcineurin subunit B type 1 [K06268]
  124040442: calcineurin subunit B type 1-like isoform X1 [K06268]
  124048080: calcineurin subunit B type 1-like [K06268]
  ikbkb (124036437): inhibitor of nuclear factor kappa-B kinase subunit beta isoform X1 [K07209; EC 2.7.11.10]
  ikbkg (124032432): NF-kappa-B essential modulator isoform X1 [K07210]
  124045443: NF-kappa-B essential modulator-like [K07210]
  kras (124002488): GTPase KRas isoform X1 [K07827]
  124020877: GTPase HRas-like [K07827]
  124035184: GTPase KRas isoform X1 [K07827]
  rras (124000070): ras-related protein R-Ras [K07830]
  rras2 (124033630): ras-related protein R-Ras2 [K07830]
  124035611: ras-related protein R-Ras2 [K07830]
  124037933: ras-related protein R-Ras-like [K07830]
  124007671: ras-related protein M-Ras [K07831]
  124011373: ras-related protein M-Ras-like [K07831]
  124042914: ras-related protein M-Ras-like [K07831]
  124045331: ras-related protein M-Ras-like [K07831]
  124048448: ras-related protein M-Ras-like [K07831]
  124020932: ras-related protein Rap-1b-like [K07836]
  124015428: ras-related C3 botulinum toxin substrate 2 [K07860]
  123993519: rap guanine nucleotide exchange factor 2-like isoform X1 [K08018]
  123999100: neurofibromin 1 [K08052]
  nf1a (124005070): neurofibromin 1 [K08052]
  nf1b (124008606): neurofibromin 1 [K08052]
  araf (124034135): serine/threonine-protein kinase A-Raf [K08845; EC 2.7.11.1]
  124036513: serine/threonine-protein kinase A-Raf-like isoform X1 [K08845; EC 2.7.11.1]
  124034713: epiregulin [K09784]
  123999349: Ras-specific guanine nucleotide-releasing factor 2 [K12326]
  124034010: Ras-specific guanine nucleotide-releasing factor 2 [K12326]
  rasgrf2a (124048709): Ras-specific guanine nucleotide-releasing factor 2 [K12326]
  rasgrp2 (124007228): RAS guanyl-releasing protein 2 [K12361]
  124007874: RAS guanyl-releasing protein 2-like isoform X1 [K12361]
  124018850: RAS guanyl-releasing protein 2-like isoform X1 [K12361]
  124038232: LOW QUALITY PROTEIN: ras guanyl-releasing protein 3-like [K12362]
  rasgrp3 (124041289): ras guanyl-releasing protein 3 [K12362]
  tgfb1a (124006497): transforming growth factor, beta 1a [K13375]
  124006978: transforming growth factor beta-1 [K13375]
  124007511: transforming growth factor beta-1 [K13375]
  tgfb5 (123993600): transforming growth factor beta-2 proprotein [K13376]
  123998211: transforming growth factor beta-2 [K13376]
  tgfb2 (124006045): transforming growth factor beta-2 proprotein [K13376]
  123991530: transforming growth factor beta-3 [K13377]
  123995452: transforming growth factor beta-3 [K13377]
  tgfb3 (124002151): transforming growth factor beta-3 proprotein [K13377]
  124046457: transforming growth factor beta-3 [K13377]
  igf2b (124040836): insulin-like growth factor 2 [K13769]
  pla2g4ab (123997045): cytosolic phospholipase A2 [K16342; EC 3.1.1.4]
  124007742: cytosolic phospholipase A2 [K16342; EC 3.1.1.4]
  124008098: cytosolic phospholipase A2 [K16342; EC 3.1.1.4]
  124008100: cytosolic phospholipase A2 [K16342; EC 3.1.1.4]
  124037999: cytosolic phospholipase A2 [K16342; EC 3.1.1.4]
  pla2g4f.1 (124038722): LOW QUALITY PROTEIN: cytosolic phospholipase A2 zeta [K16342; EC 3.1.1.4]
  124040975: cytosolic phospholipase A2 [K16342; EC 3.1.1.4]
  124041303: cytosolic phospholipase A2 [K16342; EC 3.1.1.4]
  124007039: ribosomal protein S6 kinase alpha-4-like [K16510; EC 2.7.11.1]
  124007532: LOW QUALITY PROTEIN: ribosomal protein S6 kinase alpha-4-like [K16510; EC 2.7.11.1]
  124020803: uncharacterized protein LOC124020803 isoform X1 [K17386]
  124021574: uncharacterized protein LOC124021574 isoform X1 [K17386]
  124038621: mitogen-activated protein kinase kinase kinase 21-like isoform X1 [K17534; EC 2.7.11.25]
  map3k21 (124040268): mitogen-activated protein kinase kinase kinase 21 isoform X1 [K17534; EC 2.7.11.25]
  124039958: dual specificity protein phosphatase 3-like [K17614; EC 3.1.3.16, 3.1.3.48]
  124048241: dual specificity protein phosphatase 3-like [K17614; EC 3.1.3.16, 3.1.3.48]
  124010526: tyrosine-protein phosphatase non-receptor type 5-like [K18018; EC 3.1.3.48]
  124037575: LOW QUALITY PROTEIN: tyrosine-protein phosphatase non-receptor type 5-like [K18018; EC 3.1.3.48]
  124021999: tyrosine-protein phosphatase non-receptor type 7-like [K18019; EC 3.1.3.48]
  124045000: tyrosine-protein phosphatase non-receptor type 7-like isoform X1 [K18019; EC 3.1.3.48]
  124017080: protein kinase C beta type [K19662; EC 2.7.11.13]
  124021143: protein kinase C beta type-like [K19662; EC 2.7.11.13]
  124005945: protein kinase C gamma type-like [K19663; EC 2.7.11.13]
  123990591: dual specificity protein phosphatase 10-like [K20216; EC 3.1.3.16, 3.1.3.48]
  123994861: dual specificity protein phosphatase 10-like [K20216; EC 3.1.3.16, 3.1.3.48]
  dusp1 (123994218): dual specificity protein phosphatase 1 [K21278; EC 3.1.3.16, 3.1.3.48]
  124011447: dual specificity protein phosphatase 1-like [K21278; EC 3.1.3.16, 3.1.3.48]
  124003986: dual specificity protein phosphatase 6-like [K21946; EC 3.1.3.16, 3.1.3.48]
  dusp6 (124033538): dual specificity protein phosphatase 6 [K21946; EC 3.1.3.16, 3.1.3.48]
  123992979: fibroblast growth factor 23-like [K22428]
  fgf21 (124047618): fibroblast growth factor 21 [K22429]
  fgf19 (124033165): fibroblast growth factor 19 [K22603]
  123991668: neurturin-like [K25414]
  124016404: persephin [K25416]
